Ethanolamine degradation in Novimethylophilus kurashikiensis

Class: Amine and polyamine degradation. Proteins placed by automatic annotation (unreviewed entries).

Member: ethanolamine ammonia-lyase (EC 4.3.1.7). Genes: eutC (NMK_0081, A0A2R5F1G1), eutB (NMK_0080, A0A2R5F313)
  ethanolamine = acetaldehyde + NH4(+) [RHEA:15313]
